Organism: Carica papaya
Source: MapMan bin assignment (PLAZA 5.0)

Transporter (1):
Cpa.g.sc183.30

MapMan bin: Carbohydrate metabolism > sucrose metabolism > translocation
Identifier: 3.1.3
Parent bin: Carbohydrate metabolism > sucrose metabolism
Child terms with annotated genes: Carbohydrate metabolism > sucrose metabolism > translocation > sucrose transporter (1)
